Malonyl-CoA biosynthesis in Vibrio caribbeanicus ATCC BAA-2122

Class: Lipid metabolism. Proteins placed by automatic annotation (unreviewed entries).

Sub-pathway: malonyl-CoA from acetyl-CoA
Step 1 of 1: biotin carboxylase (EC 6.3.4.14). Genes: VIBC2010_19650 (E3BP93)
  N(6)-biotinyl-L-lysyl-[protein] + hydrogencarbonate + ATP = N(6)-carboxybiotinyl-L-lysyl-[protein] + ADP + phosphate + H(+) [RHEA:13501]
Step 1 of 1: acetyl-CoA carboxytransferase (EC 2.1.3.15). Genes: accD (VIBC2010_14004, E3BGV8), accA (VIBC2010_14524, E3BLM4)
  N(6)-carboxybiotinyl-L-lysyl-[protein] + acetyl-CoA = N(6)-biotinyl-L-lysyl-[protein] + malonyl-CoA [RHEA:54728]
